Pyridoxal 5'-phosphate biosynthesis in Syntrophothermus lipocalidus DSM 12680

Class: Cofactor biosynthesis. Proteins placed by automatic annotation (unreviewed entries).

Member: pyridoxal 5'-phosphate synthase (glutamine hydrolyzing) (EC 4.3.3.6). Genes: pdxS (Slip_0007, D7CPP3)
  aldehydo-D-ribose 5-phosphate + D-glyceraldehyde 3-phosphate + L-glutamine = pyridoxal 5'-phosphate + L-glutamate + phosphate + 3 H2O + H(+) [RHEA:31507]
Member: pyridoxal 5'-phosphate synthase (glutamine hydrolyzing) (EC 4.3.3.6); glutaminase (EC 3.5.1.2). Genes: pdxT (Slip_0008, D7CIF1)
  aldehydo-D-ribose 5-phosphate + D-glyceraldehyde 3-phosphate + L-glutamine = pyridoxal 5'-phosphate + L-glutamate + phosphate + 3 H2O + H(+) [RHEA:31507]
  L-glutamine + H2O = L-glutamate + NH4(+) [RHEA:15889]
